Biotin biosynthesis in Pseudomonas floridensis

Class: Cofactor biosynthesis. Proteins placed by automatic annotation (unreviewed entries).

Sub-pathway: 7,8-diaminononanoate from 8-amino-7-oxononanoate (SAM route)
Step 1 of 1: adenosylmethionine--8-amino-7-oxononanoate transaminase (EC 2.6.1.62). Genes: bioA (BZK31_15700, A0A1X0N5Z9)
  (8S)-8-amino-7-oxononanoate + S-adenosyl-L-methionine = S-adenosyl-4-methylsulfanyl-2-oxobutanoate + (7R,8S)-7,8-diammoniononanoate [RHEA:16861]

Sub-pathway: biotin from 7,8-diaminononanoate
Step 1 of 2: dethiobiotin synthase (EC 6.3.3.3). Genes: bioD (BZK31_01495, A0A1X0NCC1)
  (7R,8S)-7,8-diammoniononanoate + CO2 + ATP = (4R,5S)-dethiobiotin + ADP + phosphate + 3 H(+) [RHEA:15805]
Step 2 of 2: biotin synthase (EC 2.8.1.6). Genes: bioB (BZK31_01515, A0A1X0NC36)
  (4R,5S)-dethiobiotin + (sulfur carrier)-SH + 2 reduced [2Fe-2S]-[ferredoxin] + 2 S-adenosyl-L-methionine = (sulfur carrier)-H + biotin + 2 5'-deoxyadenosine + 2 L-methionine + 2 oxidized [2Fe-2S]-[ferredoxin] [RHEA:22060]

Not placed at a step:
Member: malonyl-[acyl-carrier protein] O-methyltransferase (EC 2.1.1.197). Genes: bioC (BZK31_01500, A0A1X0NCD1)
  malonyl-[ACP] + S-adenosyl-L-methionine = malonyl-[ACP] methyl ester + S-adenosyl-L-homocysteine [RHEA:17105]
Member: 8-amino-7-oxononanoate synthase (EC 2.3.1.47). Genes: bioF (BZK31_01510, A0A1X0NCQ9)
  6-carboxyhexanoyl-[ACP] + L-alanine + H(+) = (8S)-8-amino-7-oxononanoate + holo-[ACP] + CO2 [RHEA:42288]
